# Predicted complex CACNG8-IGSF21
Organism: Homo sapiens
Complex Portal accession: CPX-16672

Components:
- CACNG8 (Voltage-dependent calcium channel gamma-8 subunit, UniProt Q8WXS5)
- IGSF21 (Immunoglobulin superfamily member 21, UniProt Q96ID5)

hu.MAP: huMAP3_03879.1
Evidence: machine learning method evidence used in automatic assertion (ECO:0008004)